Plant polysaccharide degradation in Dorea longicatena ERR2221186
Subsystem of AGORA2 Dorea longicatena ERR2221186, a genome-scale metabolic model of Dorea longicatena ERR2221186, version 2.01. It holds 8 reactions and 4 genes.

1. arabinotriose arabinosidase (ARABASE3e), EC 3.2.1.55
   Arabinotriose + 2 H2O → 3 L-arabinose  (extracellular space)
   Genes: ERR2221186.contigs.RAST.CDS.2247

2. Inulin degradation by beta-2->1-fructanase (INULINASE)
   29 H2O + Chicory inulin → 29 D-Fructose + D-glucose  (cytosol)

3. Beta-2-1 fructan degradation, extracellular (KESTOASEe), EC 3.2.1.65
   2 H2O + Kestose (2 fru, 1 glc inulin-type fructo-oligosaccharide) → 2 D-Fructose + D-glucose  (extracellular space)

4. Beta-2-1 fructan degradation, extracellular (KESTOPTASEe), EC 3.2.1.65
   4 H2O + Kestopentaose (4 fru, 1 glc inulin-type fructo-oligosaccharide) → 4 D-Fructose + D-glucose  (extracellular space)

5. Beta-2-1 fructan degradation, extracellular (KESTOTTRASEe), EC 3.2.1.65
   3 H2O + Kestotetraose (3 fru, 1 glc inulin-type fructo-oligosaccharide) → 3 D-Fructose + D-glucose  (extracellular space)

6. raffinose hydrolyzing enzyme (RAFH), EC 3.2.1.26
   H2O + Raffinose → D-Fructose + Melibiose  (cytosol)
   Genes: ERR2221186.contigs.RAST.CDS.504 or ERR2221186.contigs.RAST.CDS.792 or ERR2221186.contigs.RAST.CDS.21

7. a-galactosidase (melibiose) (GALS3), EC 3.2.1.22
   H2O + Melibiose → D-Galactose + D-glucose  (cytosol)

8. sucrose hydrolyzing enzyme (SUCR), EC 3.2.1.26
   H2O + Sucrose → D-Fructose + D-glucose  (cytosol)